# Multi-process regulation > Rop-GTPase regulatory system > RopGEF guanine nucleotide exchange factor activities > exchange factor (PRONE)

Organism: Brachypodium distachyon
Source: MapMan bin assignment (PLAZA 5.0)

Genes assigned to this bin (10):
- LOC100837707 (rop guanine nucleotide exchange factor 3)
- LOC100832158 (rho guanine nucleotide exchange factor 8)
- LOC100829485 (rop guanine nucleotide exchange factor 9)
- LOC100844470 (rop guanine nucleotide exchange factor 14)
- LOC100826846 (rop guanine nucleotide exchange factor 7)
- LOC100843835 (rop guanine nucleotide exchange factor 3)
- LOC100836854 (rop guanine nucleotide exchange factor 9)
- LOC100844022 (rop guanine nucleotide exchange factor 1)
- LOC100826205 (rop guanine nucleotide exchange factor 3)
- LOC100838888 (rop guanine nucleotide exchange factor 7)

Identifier: 27.4.3.1
Parent bin: Multi-process regulation > Rop-GTPase regulatory system > RopGEF guanine nucleotide exchange factor activities
